Organism: Homo sapiens

Components:
- DPM1 (Dolichol-phosphate mannosyltransferase subunit 1, UniProt O60762)
- BSG (Basigin, UniProt P35613)
- PRKDC (DNA-dependent protein kinase catalytic subunit, UniProt P78527)
- NUP188 (Nucleoporin NUP188, UniProt Q5SRE5)
- MICOS13 (MICOS complex subunit MIC13, UniProt Q5XKP0)
- CAND1 (Cullin-associated NEDD8-dissociated protein 1, UniProt Q86VP6)
- NUP93 (Nuclear pore complex protein Nup93, UniProt Q8N1F7)
- GCN1 (Stalled ribosome sensor GCN1, UniProt Q92616)
- NUP205 (Nuclear pore complex protein Nup205, UniProt Q92621)
- FARSA (Phenylalanine--tRNA ligase alpha subunit, UniProt Q9Y285)
- TELO2 (Telomere length regulation protein TEL2 homolog, UniProt Q9Y4R8)

hu.MAP: huMAP3_05673.1
Evidence: machine learning method evidence used in automatic assertion (ECO:0008004)

Complex: Predicted complex BSG-CAND1-DPM1-FARSA and others
Complex Portal accession: CPX-25096